Pathway: Amino sugar and nucleotide sugar metabolism - Peptostreptococcaceae bacterium oral taxon 929
KEGG pathway pbq00520
Organism: Peptostreptococcaceae bacterium oral taxon 929 (Prokaryotes > Bacteria > Clostridia > unclassified Peptostreptococcaceae)
The steps and any description are KEGG's general ones. This genome's genes are matched to them by orthology.
Only part of this genome's gene assignments is listed here.
Class: Metabolism > Glycan biosynthesis and metabolism

## UDP-MurNAc biosynthesis, Fru-6P => UDP-MurNAc (module M00995, complete in this genome)
Step 1: D-Fructose 6-phosphate => D-Glucosamine 6-phosphate. L-Glutamine + D-Fructose 6-phosphate <=> L-Glutamate + D-Glucosamine 6-phosphate (R00768, EC 2.6.1.16). Catalysed by glutamine---fructose-6-phosphate transaminase (isomerizing): glmS (C3V37_03220).
Step 2: D-Glucosamine 6-phosphate <=> alpha-D-Glucosamine 1-phosphate. alpha-D-Glucosamine 1-phosphate <=> D-Glucosamine 6-phosphate (R02060, EC 5.4.2.10). Catalysed by phosphoglucosamine mutase: glmM (C3V37_02525).
Step 3: alpha-D-Glucosamine 1-phosphate => N-Acetyl-alpha-D-glucosamine 1-phosphate. Acetyl-CoA + alpha-D-Glucosamine 1-phosphate <=> CoA + N-Acetyl-alpha-D-glucosamine 1-phosphate (R05332, EC 2.3.1.157). Catalysed by bifunctional UDP-N-acetylglucosamine pyrophosphorylase / glucosamine-1-phosphate N-acetyltransferase: glmU (C3V37_00515).
Step 4: N-Acetyl-alpha-D-glucosamine 1-phosphate => UDP-N-acetyl-alpha-D-glucosamine. UTP + N-Acetyl-alpha-D-glucosamine 1-phosphate <=> Diphosphate + UDP-N-acetyl-alpha-D-glucosamine (R00416, EC 2.7.7.23). Catalysed by bifunctional UDP-N-acetylglucosamine pyrophosphorylase / glucosamine-1-phosphate N-acetyltransferase: glmU.
Step 5: UDP-N-acetyl-alpha-D-glucosamine => UDP-N-acetyl-3-(1-carboxyvinyl)-D-glucosamine. Phosphoenolpyruvate + UDP-N-acetyl-alpha-D-glucosamine <=> UDP-N-acetyl-3-(1-carboxyvinyl)-D-glucosamine + Orthophosphate (R00660, EC 2.5.1.7). Catalysed by UDP-N-acetylglucosamine 1-carboxyvinyltransferase: murA (C3V37_03565).
Step 6: UDP-N-acetyl-3-(1-carboxyvinyl)-D-glucosamine => UDP-N-acetylmuramate. UDP-N-acetylmuramate + NAD+ <=> UDP-N-acetyl-3-(1-carboxyvinyl)-D-glucosamine + NADH + H+ (R03191, EC 1.3.1.98). Catalysed by UDP-N-acetylmuramate dehydrogenase: C3V37_06920. Alternatively: UDP-N-acetylmuramate + NADP+ <=> UDP-N-acetyl-3-(1-carboxyvinyl)-D-glucosamine + NADPH + H+ (R03192, EC 1.3.1.98). Catalysed by UDP-N-acetylmuramate dehydrogenase: C3V37_06920.

## UDP-Glc biosynthesis, Glc => UDP-Glc (module M00549, partly present)
Step 1: alpha-D-Glucose => alpha-D-Glucose 6-phosphate. Reaction R01786 or R02189.
Step 2: alpha-D-Glucose 6-phosphate <=> D-Glucose 1-phosphate. D-Glucose 1-phosphate <=> alpha-D-Glucose 6-phosphate (R00959, EC 5.4.2.2). Catalysed by phosphoglucomutase: C3V37_00260.
Step 3: D-Glucose 1-phosphate <=> UDP-glucose. UTP + D-Glucose 1-phosphate <=> Diphosphate + UDP-glucose (R00289, EC 2.7.7.9). Catalysed by UTP--glucose-1-phosphate uridylyltransferase: galU (C3V37_03215).

## Further reactions
  D-Glucosamine 6-phosphate => D-Fructose 6-phosphate. D-Glucosamine 6-phosphate + H2O <=> D-Fructose 6-phosphate + Ammonia (R00765, EC 3.5.99.6). Catalysed by glucosamine-6-phosphate deaminase: nagB (C3V37_01595).
  UDP-N-acetyl-alpha-D-glucosamine <=> UDP-N-acetyl-D-mannosamine (R00420, EC 5.1.3.14). Catalysed by UDP-N-acetylglucosamine 2-epimerase (non-hydrolysing): C3V37_03085.
  N-Acetyl-D-glucosamine 6-phosphate => D-Glucosamine 6-phosphate. N-Acetyl-D-glucosamine 6-phosphate + H2O <=> D-Glucosamine 6-phosphate + Acetate (R02059, EC 3.5.1.25). Catalysed by N-acetylglucosamine-6-phosphate deacetylase: nagA (C3V37_07215).
  N-Acetyl-D-glucosamine => N-Acetyl-D-glucosamine 6-phosphate. Protein N(pi)-phospho-L-histidine + N-Acetyl-D-glucosamine <=> Protein histidine + N-Acetyl-D-glucosamine 6-phosphate (R05199, EC 2.7.1.193). Catalysed by N-acetylglucosamine PTS system EIICBA or EIICB component: C3V37_07210.
  Chitobiose => N-Acetyl-D-glucosamine. Chitobiose + H2O <=> 2 N-Acetyl-D-glucosamine (R00022, EC 3.2.1.52). Catalysed by beta-N-acetylhexosaminidase: C3V37_06220.
  alpha-D-Glucose 6-phosphate <=> beta-D-Fructose 6-phosphate (R02740, EC 5.3.1.9). Catalysed by glucose-6-phosphate isomerase: C3V37_04615.
  alpha-D-Glucose 6-phosphate <=> D-Fructose 6-phosphate (R13199, EC 5.3.1.9). Catalysed by glucose-6-phosphate isomerase: C3V37_04615.

## Modules complete in this genome
  UDP-GlcNAc biosynthesis, prokaryotes, Fru-6P => UDP-GlcNAc (M00909)
  UDP-MurNAc biosynthesis, Fru-6P => UDP-MurNAc (M00995)
